A KEGG organism pathway
Organism: Sinorhizobium fredii HH103 (Prokaryotes > Bacteria > Alphaproteobacteria > Sinorhizobium)
Projected from a reference pathway through KEGG orthologs, so not all of it need apply to this organism.

## Interactions and regulation (reference wiring, genes placed by orthology)
- pleC/SFHH103_01609 [pleC] activates pleD by phosphorylation.
- pleC/SFHH103_01609 [pleC] inhibits divK by dephosphorylation.
- pleC/SFHH103_01609 [pleC] binds SFHH103_00697 [divJ].
- divK inhibits SFHH103_01537 [cckA].
- SFHH103_01537 [cckA] activates SFHH103_02729 [chpT] by phosphorylation.
- SFHH103_02729 [chpT] activates SFHH103_02727 [ctrA] by phosphorylation.
- SFHH103_02729 [chpT] inhibits SFHH103_02623 [cpdR]/SFHH103_02885 [cpdR] by phosphorylation.
- SFHH103_02727 [ctrA] induces expression of divK, ftsQ, ftsz1/ftsz3, ftsA, ftsW, murG, ccrM, SFHH103_02594 [flp] group (SFHH103_02594 [flp], SFHH103_03636 [flp], SFHH103_06162 [flp], SFHH103_06203 [flp]) and pleD.
- SFHH103_00697 [divJ] activates divK and pleD by phosphorylation.
- lonA inhibits ccrM.
- The complex of clpp1/clpp3 + clpX inhibits SFHH103_02727 [ctrA].
- The complex of clpp1/clpp3 + clpX inhibits SFHH103_02623 [cpdR]/SFHH103_02885 [cpdR].

## Genes
- lonA (SFHH103_00975): endopeptidase La (ATP-dependent protease La 1) [K01338; EC 3.4.21.53]
- clpp1 (SFHH103_00973): ATP-dependent Clp protease, proteolytic subunit [K01358; EC 3.4.21.92]
- clpp3 (SFHH103_02218): similar to ATP-dependent Clp protease proteolytic component [K01358; EC 3.4.21.92]
- dnaB (SFHH103_00813): dnaB [K02314; EC 5.6.2.3]
- pleD (SFHH103_01016): Response regulator pleD [K02488; EC 2.7.7.65]
- murG (SFHH103_02006): GlcNAc transferase [K02563; EC 2.4.1.227]
- SFHH103_02594: putative pilus assembly protein [K02651]
- SFHH103_03636: probable pilus assembly protein [K02651]
- SFHH103_06162: hypothetical protein predicted by Glimmer/Critica [K02651]
- SFHH103_06203: conserved hypothetical protein [K02651]
- ftsz1 (SFHH103_01877): Cell division protein ftsZ [K03531]
- ftsz3 (SFHH103_02000): Cell division protein ftsZ [K03531]
- clpX (SFHH103_00974): ATP-dependent Clp protease, ATP-binding subunit ClpX [K03544]
- ftsW (SFHH103_02007): Cell division protein ftsW [K03588; EC 2.4.99.28]
- ftsQ (SFHH103_02002): Cell division protein ftsQ homolog [K03589]
- ftsA (SFHH103_02001): Cell division protein FtsA [K03590]
- pleC (SFHH103_00722): two-component sensor histidine kinase [K07716; EC 2.7.13.3]
- SFHH103_01609: PAS domain:PAC motif:ATP-binding region,ATPase-like:histidine kinase A, N-terminal:bacterial sensor protein, C-terminal [K07716; EC 2.7.13.3]
- SFHH103_00697: sensor histidine kinase [K11357; EC 2.7.13.3]
- divK (SFHH103_01015): putative 2-component receiver domain protein [K11443]
- SFHH103_01224: zinc metallopeptidase [K11749; EC 3.4.24.-]
- ccrM (SFHH103_00610): adenine DNA methyltransferase protein [K13581; EC 2.1.1.72]
- SFHH103_02727: two component response regulator [K13584]
- SFHH103_01537: putative multi-sensor hybrid histidine kinase [K13587; EC 2.7.13.3]
- SFHH103_02729: conserved hypothetical protein [K13588]
- SFHH103_02623: Response regulator receiver domain [K13589]
- SFHH103_02885: putative two-component response regulator transcriptional regulatory protein [K13589]

Name of this pathway: Cell cycle - Caulobacter - Sinorhizobium fredii HH103
KEGG pathway sfh04112
Class: Cellular Processes > Cell growth and death
